Regulon: OMERI10G14590 targets
Species: Oryza meridionalis
Database: PlantRegMap
Method: promoter scan with the factor's binding motif, no further support

Genes with the motif in their promoter (555):
OMERI05G02570, OMERI03G04180, OMERI02G18300, OMERI05G23460, OMERI05G23300, OMERI03G34360, OMERI12G12980, OMERI07G17110, OMERI01G21640, OMERI01G36350, OMERI02G25700, OMERI06G15680, OMERI08G16300, OMERI01G06950, OMERI06G07380, OMERI03G24880, OMERI01G31920, OMERI03G18240, OMERI09G11770, OMERI10G06260, OMERI06G12480, OMERI05G08560, OMERI04G08100, OMERI08G01630, OMERI07G10560,
OMERI07G01110, OMERI05G16980, OMERI02G07260, OMERI09G10080, OMERI03G31780, OMERI11G06440, OMERI01G00440, OMERI01G19850, OMERI04G26200, OMERI11G01990, OMERI11G18340, OMERI06G14190, OMERI04G16680, OMERI06G14030, OMERI08G03680, OMERI01G20790, OMERI06G27770, OMERI02G27100, OMERI01G13690, OMERI06G03620, OMERI01G38370, OMERI02G32800, OMERI05G11610, OMERI02G10360, OMERI02G16010,
OMERI01G08080, OMERI09G03260, OMERI06G27550, OMERI04G02780, OMERI06G08350, OMERI11G13180, OMERI10G06300, OMERI05G20870, OMERI02G00300, OMERI09G07660, OMERI06G06250, OMERI01G02630, OMERI05G20410, OMERI02G28480, OMERI08G17720, OMERI07G02200, OMERI06G07510, OMERI02G15540, OMERI09G05710, OMERI12G04270, OMERI02G34200, OMERI02G11360, OMERI01G41140, OMERI09G11050, OMERI12G14450,
OMERI10G00590, OMERI03G33720, NCRNA_373, OMERI12G08640, OMERI09G06320, NCRNA_414, OMERI03G28560, OMERI02G04880, OMERI09G09100, OMERI02G10920, OMERI08G18470, OMERI05G08210, OMERI12G01280, OMERI12G02910, OMERI06G10000, OMERI08G00390, OMERI03G28760, TRNA_543, OMERI06G13580, OMERI01G29550, OMERI07G23130, NCRNA_546, OMERI01G29270, OMERI02G35550, OMERI10G09120,
OMERI07G05030, OMERI03G30020, OMERI03G05400, OMERI03G31880, OMERI04G06360, OMERI12G01890, OMERI01G14530, OMERI07G20310, OMERI06G10380, OMERI07G18410, OMERI01G16360, OMERI11G09880, OMERI11G06620, OMERI03G00330, OMERI11G02000, OMERI06G00200, OMERI05G05250, OMERI02G22060, OMERI03G12880, OMERI07G21380, OMERI12G00050, OMERI06G27260, OMERI05G08390, OMERI02G25220, OMERI01G08250,
OMERI08G09680, OMERI02G19640, OMERI12G14480, OMERI03G07480, OMERI01G40930, OMERI07G12950, OMERI01G18090, OMERI02G02810, OMERI07G02540, OMERI04G21190, OMERI12G13840, OMERI01G26010, OMERI03G38070, OMERI01G11290, OMERI02G12330, OMERI01G31820, OMERI08G02800, OMERI12G13050, OMERI02G01630, OMERI09G06850, OMERI04G07030, OMERI05G00940, OMERI03G36740, OMERI02G30880, OMERI01G33940,
OMERI11G04050, OMERI05G07010, OMERI03G00770, OMERI02G32560, OMERI10G01890, OMERI01G36520, OMERI01G40120, OMERI07G05250, OMERI05G05260, OMERI06G02140, OMERI01G04970, NCRNA_7146, OMERI02G23030, OMERI12G03570, TRNA_435, NTH1, OMERI06G13200, OMERI06G11410, OMERI10G00820, OMERI11G02560, OMERI06G13340, OMERI06G17340, OMERI03G06440, OMERI05G02880, NCRNA_526,
OMERI12G14290, OMERI11G13050, OMERI04G22310, OMERI06G13510, OMERI08G04580, OMERI11G16370, TRNA_421, OMERI12G02900, OMERI11G16740, OMERI01G29380, OMERI04G25210, OMERI04G07570, NCRNA_539, NCRNA_872, OMERI11G19500, OMERI07G12550, OMERI09G01790, OMERI07G15420, OMERI06G20180, OMERI01G36530, OMERI06G23910, OMERI05G11120, OMERI05G16720, OMERI02G35930, OMERI05G13410,
OMERI08G01770, OMERI10G09010, OMERI10G09410, OMERI04G05480, OMERI07G13640, OMERI08G18590, OMERI01G05820, OMERI11G03710, OMERI01G21530, OMERI08G05470, OMERI03G34710, OMERI04G02190, OMERI02G32620, OMERI03G16520, OMERI07G09860, OMERI10G01400, OMERI07G21960, OMERI02G11820, OMERI02G14490, OMERI02G26480, OMERI03G09410, OMERI12G07750, OMERI01G41610, OMERI01G07240, OMERI01G02800,
OMERI03G06480, OMERI11G02950, TRNA_500, OMERI06G04110, OMERI10G00850, OMERI12G05870, OMERI01G27060, NCRNA_88, OMERI07G04910, NBP35, OMERI01G36580, OMERI11G14180, OMERI11G10960, OMERI04G25320, OMERI02G07240, OMERI11G06470, OMERI12G00450, OMERI12G12850, OMERI02G18180, OMERI10G13480, NCRNA_1054, OMERI08G03490, OMERI10G13800, OMERI03G32400, OMERI01G21380,
OMERI04G15750, OMERI11G06240, OMERI09G08820, OMERI01G08600, OMERI10G01170, OMERI07G09920, NCRNA_1074, OMERI02G10230, OMERI11G04320, OMERI06G18610, OMERI04G06740, OMERI10G01600, OMERI09G13580, NCRNA_850, OMERI01G10820, OMERI05G04390, OMERI08G08800, OMERI05G05130, OMERI11G09980, OMERI01G19480, OMERI02G35840, OMERI03G34880, OMERI09G03490, OMERI07G00270, NCRNA_686,
OMERI02G08340, OMERI02G07850, OMERI05G17660, OMERI07G15120, NCRNA_1237, OMERI06G08230, OMERI08G13690, OMERI10G14640, OMERI08G17580, OMERI07G15980, OMERI12G07210, NCRNA_470, OMERI05G12200, OMERI07G02360, OMERI11G15910, NCRNA_732, OMERI01G41440, OMERI03G29760, OMERI02G21500, OMERI08G05650, OMERI02G19550, OMERI03G15680, OMERI10G07160, OMERI02G14960, OMERI08G00860,
OMERI04G04560, OMERI02G34590, OMERI03G01640, OMERI10G04310, OMERI01G10970, OMERI01G10060, OMERI05G23890, OMERI07G02660, OMERI04G00320, OMERI06G20960, NCRNA_474, OMERI11G01980, OMERI11G04440, OMERI02G09230, OMERI11G15200, OMERI06G23110, NCRNA_7134, NCRNA_7014, OMERI04G15180, NCRNA_625, OMERI06G10550, OMERI06G10650, OMERI05G02000, OMERI05G07140, OMERI05G01030,
OMERI04G12580, OMERI02G35920, OMERI02G11260, OMERI03G31090, NCRNA_971, OMERI06G01940, NCRNA_6860, OMERI03G20540, OMERI01G26150, OMERI01G06670, OMERI02G04740, OMERI01G02310, OMERI10G13310, OMERI04G22240, OMERI07G04980, OMERI06G16860, OMERI02G34340, OMERI01G01350, NCRNA_873, OMERI05G13060, OMERI08G15620, OMERI10G01700, OMERI07G14460, OMERI01G00710, TRNA_80,
OMERI06G04270, OMERI04G08500, OMERI03G36470, OMERI04G23440, OMERI08G12510, OMERI06G15200, OMERI05G14840, OMERI11G03350, OMERI03G15930, NCRNA_722, OMERI04G11500, OMERI12G11060, OMERI03G16810, NCRNA_1638, OMERI01G20430, OMERI10G14570, TRNA_478, OMERI09G05830, OMERI01G24860, OMERI05G09420, NCRNA_1072, OMERI08G01300, OMERI02G35830, OMERI05G12980, OMERI08G00080,
OMERI09G08700, OMERI04G19300, NCRNA_573, OMERI05G03960, NCRNA_1240, OMERI12G14630, OMERI06G14130, OMERI08G18550, TRNA_151, OMERI07G10150, OMERI01G01420, OMERI03G02890, OMERI02G06200, OMERI05G21800, OMERI04G04400, OMERI11G05190, OMERI03G01110, OMERI06G23310, OMERI03G02470, OMERI02G26940, OMERI02G22270, OMERI02G21570, OMERI01G35490, OMERI10G10270, OMERI05G15040,
OMERI08G09010, OMERI05G10680, OMERI10G11460, OMERI11G07790, OMERI02G21690, OMERI05G07030, OMERI11G06480, NCRNA_6816, OMERI06G19460, OMERI01G03110, OMERI02G03970, TRNA_301, OMERI07G23640, OMERI11G15460, OMERI08G16710, OMERI05G15830, OMERI11G08490, OMERI02G07200, OMERI12G06110, NCRNA_564, OMERI02G10050, OMERI01G03370, OMERI04G19100, OMERI02G21000, TRNA_150,
OMERI06G02570, OMERI12G06100, OMERI02G11980, OMERI01G31120, OMERI10G14770, OMERI03G15230, OMERI01G12790, OMERI11G04210, OMERI07G05080, NCRNA_778, OMERI02G20730, OMERI04G13400, OMERI04G07590, OMERI01G05140, OMERI01G25820, OMERI11G09230, TRNA_258, OMERI10G06410, OMERI08G12910, OMERI09G10490, OMERI08G10230, OMERI04G15600, OMERI02G12350, OMERI08G04470, OMERI03G29050,
OMERI03G21730, OMERI08G15830, OMERI07G01980, OMERI12G13740, OMERI01G37270, OMERI02G35950, OMERI03G17330, OMERI07G02830, OMERI03G26470, OMERI03G04120, OMERI03G38360, NCRNA_6859, OMERI01G21910, OMERI04G26250, OMERI10G06180, OMERI09G10810, OMERI08G05690, OMERI01G16660, OMERI11G00910, OMERI06G18520, OMERI01G02850, OMERI02G31480, OMERI11G12780, OMERI04G06520, OMERI10G12260,
OMERI06G24100, OMERI11G15920, OMERI07G18020, OMERI07G13930, TRNA_246, OMERI03G02670, OMERI06G18620, OMERI06G06270, OMERI02G02970, OMERI06G07970, OMERI12G08150, OMERI11G03960, OMERI11G04030, OMERI01G29530, OMERI12G01710, OMERI03G25390, OMERI08G02550, OMERI08G04030, OMERI08G11130, OMERI01G18790, OMERI08G13010, OMERI01G07260, OMERI04G25700, NCRNA_1289, OMERI12G12140,
OMERI03G35820, OMERI03G19110, OMERI08G04710, NCRNA_274, NCRNA_845, TRNA_331, OMERI01G10490, OMERI02G12410, OMERI02G09770, OMERI02G23290, OMERI08G17380, OMERI06G06590, OMERI02G01810, OMERI08G15630, OMERI04G04320, OMERI03G05840, OMERI09G04320, NCRNA_468, OMERI01G26090, OMERI05G10130, OMERI09G14540, OMERI06G20450, OMERI08G00250, OMERI08G15590, OMERI08G09220,
OMERI08G00360, OMERI01G09590, OMERI07G13520, NCRNA_610, OMERI11G17410, OMERI08G12800, OMERI02G17130, OMERI05G16710, OMERI06G09280, OMERI11G18280, OMERI11G18180, OMERI12G05040, OMERI06G14630, OMERI05G14010, OMERI04G21280, OMERI03G04170, OMERI06G10940, OMERI08G12900, OMERI02G31610, OMERI02G09330, OMERI03G23180, OMERI04G00580, OMERI01G12180, OMERI02G35650, OMERI07G01180,
OMERI12G02670, OMERI12G13180, OMERI09G08190, OMERI01G20300, OMERI03G19410
